Bacterial secretion system - Oceaniferula spumae
KEGG pathway osu03070
Organism: Oceaniferula spumae (Prokaryotes > Bacteria > Verrucomicrobiota > Oceaniferula)
Projected from a reference pathway through KEGG orthologs, so not all of it need apply to this organism.
Class: Environmental Information Processing > Membrane transport

## Genes
xcpQ (NT6N_07220): (GenBank) type II secretion system protein GspD [K02453]
NT6N_01100: hypothetical protein [K02456]
gspG (NT6N_07300): (GenBank) type II secretion system protein GspG [K02456]
NT6N_19470: hypothetical protein [K02456]
NT6N_07260: hypothetical protein [K02460]
pilB2 (NT6N_35410): (GenBank) type IV-A pilus assembly ATPase PilB [K02454; EC 7.4.2.8]
NT6N_36670: general secretion pathway protein GspE [K02454; EC 7.4.2.8]
secD (NT6N_00370): (GenBank) protein translocase subunit SecDF [K12257]
NT6N_14000: hypothetical protein [K03073]
NT6N_35630: hypothetical protein [K03075]
secY (NT6N_38100): (GenBank) protein translocase subunit SecY [K03076]
yajC (NT6N_00390): (GenBank) preprotein translocase subunit YajC [K03210]
yidC (NT6N_23380): (GenBank) membrane protein insertase YidC [K03217]
secA_1 (NT6N_27430): (GenBank) protein translocase subunit SecA [K03070; EC 7.4.2.8]
secA_2 (NT6N_32700): (GenBank) protein translocase subunit SecA [K03070; EC 7.4.2.8]
NT6N_05080: hypothetical protein [K03110]
NT6N_01670: signal recognition particle protein [K03106; EC 3.6.5.4]
tatA (NT6N_06650): (GenBank) Sec-independent protein translocase protein TatA [K03116]
